A KEGG organism pathway
Organism: Halobacterium sp. DL1 (Prokaryotes > Archaea > Methanobacteriota > Halobacterium)
Derived from the reference map by orthology, which does not show that the pathway is active here.

Reactions:
3-Ketoglutaryl-[acp] methyl ester => 3-Hydroxyglutaryl-[acp] methyl ester. 3-Ketoglutaryl-[acp] methyl ester + NADPH + H+ <=> 3-Hydroxyglutaryl-[acp] methyl ester + NADP+ (R10116, EC 1.1.1.100). Catalysed by 3-oxoacyl-[acyl-carrier protein] reductase: HALDL1_03235, HALDL1_04900, HALDL1_11315, fabG (HALDL1_15560).
3-Ketopimeloyl-[acp] methyl ester => 3-Hydroxypimeloyl-[acp] methyl ester. 3-Ketopimeloyl-[acp] methyl ester + NADPH + H+ <=> 3-Hydroxypimeloyl-[acp] methyl ester + NADP+ (R10120, EC 1.1.1.100). Catalysed by 3-oxoacyl-[acyl-carrier protein] reductase: HALDL1_03235, HALDL1_04900, HALDL1_11315, fabG.
Biotin => Biotinyl-5'-AMP. ATP + Biotin <=> Diphosphate + Biotinyl-5'-AMP (R01074, EC 6.3.4.15). Catalysed by BirA family transcriptional regulator, biotin operon repressor / biotin---[acetyl-CoA-carboxylase] ligase: HALDL1_07500, HALDL1_12595.
Biotinyl-5'-AMP => Holo-[carboxylase]. Biotinyl-5'-AMP + Apo-[carboxylase] <=> AMP + Holo-[carboxylase] (R05145, EC 6.3.4.15). Catalysed by BirA family transcriptional regulator, biotin operon repressor / biotin---[acetyl-CoA-carboxylase] ligase: HALDL1_07500, HALDL1_12595.

The pathway described above: Biotin metabolism - Halobacterium sp. DL1
KEGG pathway hdl00780
Class: Metabolism > Metabolism of cofactors and vitamins

Biotin (vitamin H or vitamin B7) is the essential cofactor of biotin-dependent carboxylases, such as pyruvate carboxylase and acetyl-CoA carboxylase. Mammals cannot synthesize biotin, while in bacteria, fungi, and plants it is synthesized from pimelate thioester through different pathways. In E. coli and many organisms, pimelate thioester is derived from malonyl-ACP. The pathway starts with the methylation to malonyl-ACP methyl ester, followed by the fatty acid chain elongation cycle to form pimeloyl-ACP methyl ester, which is then demethylated to form pimeloyl-ACP. Pimeloyl-ACP is converted to biotin through the final four steps in the biotin bicyclic ring assembly, which are conserved among biotin-producing organisms. In B. subtilis, biotin is derived from pimeloyl-ACP formed by oxidative cleavage of long-chain acyl-ACPs. Some bacteria synthesize biotin from pimeloyl-CoA derived from pimelate. Biotin is covalently attached to biotin-dependent carboxylase by biotin protein ligase, also known as holocarboxylase synthase in mammals, to form an active holocarboxylase. After degradation of the biotinylated carboxylase into biocytin, it is further degraded by biotinidase to release free biotin, which is recycled in holocarboxylase synthesis. Biotin is catabolized by beta-oxidation of the valeric acid side chain or oxidation of sulfur in the heterocyclic ring.
